Carbohydrate-active enzymes of one genome, by CAZy family (locus or protein name [GenBank protein]).
Glycoside Hydrolases (GH) in 70 proteins; GlycosylTransferases (GT) in 40 proteins; Polysaccharide Lyases (PL) in 1 proteins; Carbohydrate Esterases (CE) in 5 proteins; Carbohydrate-Binding Modules (CBM) in 13 proteins

GH1 (8): CTI63_04530 [ATR40769.1]; CTI63_06615 [ATR41150.1]; CTI63_05395 [ATR40935.1]; CTI63_05485 [ATR40952.1]; CTI63_18010 [ATR43248.1]; CTI63_12075 [ATR42142.1]; CTI63_08245 [ATR41449.1]; CTI63_04105 [ATR40692.1]
GH2 (1): CTI63_14045 (LacZ) [ATR42510.1]
GH3 (2): CTI63_08280 [ATR41455.1]; CTI63_16680 [ATR43004.1]
GH4 (7): CTI63_00480 [ATR40015.1]; CTI63_15340 [ATR42752.1]; CTI63_13625 [ATR42430.1]; CTI63_00105 [ATR39944.1]; CTI63_15730 [ATR42824.1]; CTI63_24550 [ATR44431.1]; CTI63_23810 [ATR44993.1]
GH5+CBM35 (1): CTI63_05390 [ATR40934.1]
GH8 (2): CTI63_01160 [ATR40139.1]; CTI63_01200 [ATR40146.1]
GH13 (4): CTI63_00900 [ATR40093.1]; CTI63_12755 [ATR42271.1]; CTI63_09570 [ATR41690.1]; CTI63_23800 (TreC) [ATR44292.1]
GH18 (1): CTI63_15900 [ATR42857.1]
GH23 (5): CTI63_10195 [ATR41805.1]; CTI63_03760 [ATR40625.1]; CTI63_06320 [ATR41093.1]; CTI63_24870 [ATR44491.1]; CTI63_22640 [ATR44984.1]
GH23+CBM50+CBM50 (1): CTI63_21445 [ATR43867.1]
GH24 (2): CTI63_07260 [ATR41263.1]; CTI63_16340 [ATR42943.1]
GH31 (2): CTI63_17980 [ATR43243.1]; CTI63_00470 [ATR40013.1]
GH32 (2): CTI63_04470 [ATR44830.1]; CTI63_19875 [ATR43578.1]
GH33 (1): CTI63_13930 [ATR42488.1]
GH36 (1): CTI63_26145 [ATR44711.1]
GH37 (2): CTI63_10205 (TreA) [ATR41807.1]; CTI63_01265 (TreF) [ATR40159.1]
GH42 (2): CTI63_23995 [ATR44330.1]; CTI63_20320 [ATR43658.1]
GH43 (1): CTI63_22020 [ATR43968.1]
GH43+CBM91 (2): CTI63_03635 [ATR40605.1]; CTI63_23325 [ATR44205.1]
GH53 (1): CTI63_20325 [ATR43659.1]
GH77 (1): CTI63_01695 [ATR40241.1]
GH78 (1): CTI63_12470 [ATR42218.1]
GH91 (1): CTI63_26125 [ATR44707.1]
GH102 (1): CTI63_04895 [ATR40839.1]
GH103 (1): CTI63_05570 [ATR40969.1]
GH105 (1): CTI63_09735 [ATR41720.1]
GH108 (1): CTI63_09360 [ATR41652.1]
GH186 (2): CTI63_16895 (MdoG) [ATR43046.1]; CTI63_12165 (MdoD) [ATR42160.1]
GHnc (8): CTI63_00910 [ATR40094.1]; CTI63_09040 [ATR41596.1]; CTI63_27635 [ATR45190.1]; CTI63_27135 [ATR45143.1]; CTI63_13235 [ATR42359.1]; CTI63_15185 (fragment) [ATR42726.1]; CTI63_15180 (fragment) [ATR42725.1]; CTI63_16725 [ATR43013.1]
GT2 (10): CTI63_01190 (BcsA) [ATR40145.1]; CTI63_00770 [ATR40067.1]; CTI63_08625 [ATR41519.1]; CTI63_01140 (BcsA) [ATR40135.1]; CTI63_00705 [ATR40056.1]; CTI63_01380 [ATR40180.1]; CTI63_16890 [ATR43045.1]; CTI63_08605 [ATR41515.1]; CTI63_00695 [ATR40054.1]; CTI63_24500 (PgaC) [ATR44422.1]
GT4 (4): CTI63_08720 [ATR41535.1]; CTI63_00710 [ATR40057.1]; CTI63_00715 [ATR40058.1]; CTI63_08725 [ATR41536.1]
GT4+GT4 (1): CTI63_08715 [ATR41534.1]
GT5 (1): CTI63_01640 [ATR40230.1]
GT9 (5): CTI63_16000 [ATR42877.1]; CTI63_00750 [ATR40063.1]; CTI63_00745 [ATR40062.1]; CTI63_00720 (RfaQ) [ATR40059.1]; CTI63_00730 (fragment) [ATR44805.1]
GT19 (1): CTI63_21600 [ATR43888.1]
GT20 (1): CTI63_09720 [ATR41717.1]
GT26 (1): CTI63_25630 [ATR44621.1]
GT28 (1): CTI63_22120 (MurG) [ATR43988.1]
GT30 (1): CTI63_00700 [ATR40055.1]
GT35 (2): CTI63_01690 [ATR40240.1]; CTI63_01645 [ATR40231.1]
GT51 (4): CTI63_06490 [ATR41125.1]; CTI63_01790 [ATR40258.1]; CTI63_02600 [ATR40409.1]; CTI63_21760 (MrcB) [ATR43919.1]
GT56 (1): CTI63_25640 [ATR44623.1]
GT73 (1): CTI63_00740 [ATR40061.1]
GT83 (1): CTI63_01395 [ATR40183.1]
GT111 (1): CTI63_08615 [ATR41517.1]
GT119 (2): CTI63_22125 [ATR43989.1]; CTI63_18965 [ATR43410.1]
GT120 (1): CTI63_25635 [ATR44622.1]
GT121 (1): CTI63_00735 [ATR44806.1]
PL22 (1): CTI63_04445 [ATR40753.1]
CE4 (1): CTI63_13035 [ATR42324.1]
CE4+GH153 (1): CTI63_24495 (PgaB) [ATR44997.1]
CE8 (1): CTI63_18330 [ATR43310.1]
CE9 (1): CTI63_18795 [ATR43386.1]
CE11 (1): CTI63_22090 (LpxC) [ATR43982.1]
CBM34+GH13 (1): CTI63_20810 [ATR43750.1]
CBM41+CBM48+GH13 (1): CTI63_21780 [ATR43922.1]
CBM48+GH13 (2): CTI63_01630 [ATR40228.1]; CTI63_01625 [ATR40227.1]
CBM50 (4): CTI63_13375 [ATR42386.1]; CTI63_04180 [ATR40707.1]; CTI63_05215 [ATR40900.1]; CTI63_09825 [ATR41738.1]

Together, these records describe Klebsiella pneumoniae INF042.